# Various types of N-glycan biosynthesis - Plasmodium vinckei vinckei
KEGG pathway pvv00513
Organism: Plasmodium vinckei vinckei (Eukaryotes > Protists > Alveolates > Apicomplexans)
The steps and any description are KEGG's general ones. This genome's genes are matched to them by orthology.
Class: Metabolism > Glycan biosynthesis and metabolism

Reactions:
- (Glc)3 (GlcNAc)2 (Man)9 (PP-Dol)1 + Protein asparagine => Dolichyl diphosphate + (Glc)3 (GlcNAc)2 (Man)9 (Asn)1. Protein asparagine + G00008 <=> Dolichyl diphosphate + G00009 (R05976, EC 2.4.99.18). Catalysed by dolichyl-diphosphooligosaccharide---protein glycosyltransferase: PVVCY_0901480; dolichyl-diphosphooligosaccharide---protein glycosyltransferase subunit DAD1/OST2: PVVCY_0201060; dolichyl-diphosphooligosaccharide---protein glycosyltransferase subunit DDOST/WBP1: PVVCY_0801790.
- UDP-N-acetyl-D-glucosamine + N-Acetyl-D-glucosaminyldiphosphodolichol <=> UDP + N,N'-Chitobiosyldiphosphodolichol (R05970, EC 2.4.1.141). Catalysed by beta-1,4-N-acetylglucosaminyltransferase: PVVCY_1202520; beta-1,4-N-acetylglucosaminyltransferase: PVVCY_0300940.
